L-threonine biosynthesis in Martinezella paranaensis

Class: Amino-acid biosynthesis. Proteins placed by automatic annotation (unreviewed entries).

Sub-pathway: L-threonine from L-aspartate
Step 1 of 5: aspartate kinase (EC 2.7.2.4). Genes: GGD50_002794 (A0A7W9D1C7)
  L-aspartate + ATP = 4-phospho-L-aspartate + ADP [RHEA:23776]
Step 2 of 5: aspartate-semialdehyde dehydrogenase (EC 1.2.1.11). Genes: asd (GGD50_005575, A0A7W8XWM7)
  L-aspartate 4-semialdehyde + phosphate + NADP(+) = 4-phospho-L-aspartate + NADPH + H(+) [RHEA:24284]
Step 4 of 5: homoserine kinase (EC 2.7.1.39). Genes: thrB (GGD50_000291, A0A7W9CZ80)
  L-homoserine + ATP = O-phospho-L-homoserine + ADP + H(+) [RHEA:13985]

Not placed at a step:
Other members. Genes: GGD50_000985 (A0A7W8XNB4), GGD50_006475 (A0A7W9D521)
